Organism: Drosophila persimilis. Proteins placed by automatic annotation (unreviewed entries).

Sub-pathway: CDP-diacylglycerol from sn-glycerol 3-phosphate
Step 3 of 3: phosphatidate cytidylyltransferase (EC 2.7.7.41). Genes: Dper\GL23851 (Dper_GL23851, B4G6E9), Dper\GL22610 (Dper_GL22610, B4H1H0)
  a 1,2-diacyl-sn-glycero-3-phosphate + CTP + H(+) = a CDP-1,2-diacyl-sn-glycerol + diphosphate [RHEA:16229]

Pathway: CDP-diacylglycerol biosynthesis (phospholipid metabolism) in Drosophila persimilis.
